One subsystem of EMBL GEMs Rhodococcus rhodnii NBRC 100604, a genome-scale metabolic model of Rhodococcus rhodnii NBRC 100604: 8 reactions and 7 genes.
The model file names no subsystems; reactions are grouped by the subsystem or pathway that their identifiers have in BiGG, VMH, KEGG or MetaCyc, so a group may be only a fragment of its pathway.

1. 4 hydroxybenzoate NADPHoxygen oxidoreductase  3 hydroxylating, EC 1.14.13.33
   4-Hydroxybenzoate + H+ + NADPH + O2 => H2O + NADP+ + 3,4-Dihydroxybenzoate  (cytosol)
   Genes: WP_010839133.1

2. Protocatechuate 3 4 dioxygenase, EC 1.13.11.3
   O2 + 3,4-Dihydroxybenzoate => 2 H+ + Cis,cis-Butadiene-1,2,4-tricarboxylate  (cytosol)
   Genes: WP_010837778.1 and WP_040772746.1

3. MUCCY kt, EC 5.5.1.2
   H+ + Cis,cis-Butadiene-1,2,4-tricarboxylate => 4-Carboxymuconolactone  (cytosol)
   Genes: WP_010837777.1

4. 4CMLCL kt, EC 4.1.1.44
   H+ + 4-Carboxymuconolactone => CO2 + 5-Oxo-4,5-dihydrofuran-2-acetate  (cytosol)
   Genes: WP_010836860.1

5. 3-oxoadipate enol-lactone hydrolase, EC 3.1.1.24
   H2O + 5-Oxo-4,5-dihydrofuran-2-acetate => H+ + 3-Oxoadipate  (cytosol)
   Genes: WP_010837776.1

6. 3-oxoadipate CoA-transferase, EC 2.8.3.6
   Succinyl-CoA + 3-Oxoadipate => 3-Oxoadipyl-CoA + Succinate  (cytosol)

7. Benzoate 1,2-dioxygenase, EC 1.14.12.10
   H+ + NADH + O2 + Benzoate => NAD+ + Cis-1,2-Dihydroxycyclohexa-3,5-diene-1-carboxylate  (cytosol)

8. 1,2-dihydrodihydroxybenzoate dehydrogenase, EC 1.3.1.25
   NAD+ + Cis-1,2-Dihydroxycyclohexa-3,5-diene-1-carboxylate => CO2 + NADH + Catechol  (cytosol)
   Genes: WP_010837232.1

Subsystem: Aromatic Compounds Degradation, B Ketoadipate pathway